UMP biosynthesis via salvage pathway in Pochonia chlamydosporia 170

Class: Pyrimidine metabolism. Proteins placed by automatic annotation (unreviewed entries).

Other members. Genes: VFPPC_07121 (A0A179F9W0)
